One subsystem of Path2Models BMID000000141105, a genome-scale metabolic model of Trichophyton verrucosum (strain HKI 0517): 17 reactions and 13 genes.
The model assigns no subsystems; reactions are grouped by the KEGG pathway of their KEGG reaction, so a group may be only a fragment of its pathway. Arrows are two-way because the pipeline did not curate directions.

reaction | equation | compartment | EC | gene rule | PMID
D-glyceraldehyde-3-phosphate aldose-ketose-isomerase | glycerone phosphate <-> D-glyceraldehyde 3-phosphate | intracellular | 5.3.1.1 | TRV_02973 or TRV_07880 | -
myo-Inositol:oxygen oxidoreductase | H(+) + H2O + D-glucopyranuronate <-> myo-inositol + dioxygen | intracellular | 1.13.99.1 | TRV_01809 | -
1D-myo-Inositol 4-phosphate phosphohydrolase | H2O + 1D-myo-inositol 4-phosphate(2-) <-> myo-inositol + phosphate | intracellular | 3.1.3.25 | TRV_01168 | -
1D-myo-Inositol 3-phosphate phosphohydrolase | H2O + 1D-myo-inositol 3-phosphate(2-) <-> myo-inositol + phosphate | intracellular | 3.1.3.25 | TRV_01168 | -
1D-myo-Inositol 1-phosphate phosphohydrolase | H2O + 1D-myo-inositol 1-phosphate(2-) <-> myo-inositol + phosphate | intracellular | 3.1.3.25 | TRV_01168 | -
CDP-diacylglycerol:myo-inositol 3-phosphatidyltransferase | H(+) + CMP + a 1-phosphatidyl-1D-myo-inositol <-> myo-inositol + a CDP-diacylglycerol | intracellular | 2.7.8.11 | TRV_02075 | -
1D-myo-inositol-3-phosphate lyase (isomerizing) | beta-D-glucose 6-phosphate(2-) <-> 1D-myo-inositol 3-phosphate(2-) | intracellular | 5.5.1.4 | TRV_07421 | -
ATP:1-phosphatidyl-1D-myo-inositol-4-phosphate 5-phosphotransferase | H(+) + 1-phosphatidyl-1D-myo-inositol 3,4-bisphosphate + ADP <-> 1-phosphatidyl-1D-myo-inositol 4-phosphate + ATP | intracellular | 2.7.1.154, 2.7.1.68 | TRV_07668 | -
ATP:1-Phosphatidyl-1D-myo-inositol 4-phosphotransferase | H(+) + 1-phosphatidyl-1D-myo-inositol 4-phosphate + ADP <-> ATP + a 1-phosphatidyl-1D-myo-inositol | intracellular | 2.7.1.67 | TRV_00736 | -
ATP:1-phosphatidyl-1D-myo-inositol 3-phosphotransferase | H(+) + 1-phosphatidyl-1D-myo-inositol 5-phosphate(3-) + ADP <-> ATP + a 1-phosphatidyl-1D-myo-inositol | intracellular | 2.7.1.137 | TRV_02431 | -
1-Phosphatidyl-D-myo-inositol inositolphosphohydrolase | H2O + a 1-phosphatidyl-1D-myo-inositol <-> 1,2-diacyl-sn-glycerol + 1D-myo-inositol 1-phosphate(2-) | intracellular | 3.1.4.3, 4.6.1.13 | TRV_02704 | -
1-Phosphatidyl-1D-myo-inositol-4,5-bisphosphate inositoltrisphosphohydrolase | H2O + 1-phosphatidyl-1D-myo-inositol 3,4-bisphosphate <-> H(+) + 1D-myo-inositol 1,4,5-trisphosphate + 1,2-diacyl-sn-glycerol | intracellular | 3.1.4.11 | TRV_04036 | -
1-Phosphatidyl-1D-myo-inositol 3-phosphate 3-phosphohydrolase | H2O + 1-phosphatidyl-1D-myo-inositol 5-phosphate(3-) <-> a 1-phosphatidyl-1D-myo-inositol + phosphate | intracellular | 3.1.3.-, 3.1.3.64 | TRV_02431 | -
Phosphatidyl-myo-inositol-4,5-bisphosphate 4-phosphohydrolase | H2O + 1-phosphatidyl-1D-myo-inositol 3,4-bisphosphate <-> 1-phosphatidyl-1D-myo-inositol 4-phosphate + phosphate | intracellular | 3.1.3.36, 3.1.3.64 | TRV_07668 | -
ATP:1-phosphatidyl-1D-myo-inositol-3-phosphate 5-phosphotransferase | H(+) + ADP + 1-phosphatidyl-1D-myo-inositol 3,5-bisphosphate <-> ATP + 1-phosphatidyl-1D-myo-inositol 5-phosphate(3-) | intracellular | 2.7.1.150 | TRV_01658 | -
3-Oxopropanoate:NAD+ oxidoreductase (decarboxylating, CoA-acetylating) | CoA + 3-oxopropanoate + NAD(+) <-> NADH(2-) + CO(2) + acetyl-CoA(4-) | intracellular | 1.2.1.-, 1.2.1.18, 1.2.1.27 | TRV_01646 | -
3-Oxopropanoate:NADP+ oxidoreductase (decarboxylating, CoA-acetylating) | CO(2) + acetyl-CoA(4-) + NADPH <-> CoA + 3-oxopropanoate + NADP(+) | intracellular | 1.2.1.-, 1.2.1.18 | TRV_01646 | -

Subsystem: Inositol phosphate metabolism